Propanoate degradation in Ectothiorhodospira haloalkaliphila

Class: Organic acid metabolism. Proteins placed by automatic annotation (unreviewed entries).

Member: aconitate hydratase (EC 4.2.1.3); 2-methylcitrate dehydratase (EC 4.2.1.79). Genes: prpD (M911_06015, W8L4F4)
  citrate = D-threo-isocitrate [RHEA:10336]
  (2S,3S)-2-methylcitrate = 2-methyl-cis-aconitate + H2O [RHEA:17725]
Member: aconitate hydratase (EC 4.2.1.3); 2-methylisocitrate dehydratase (EC 4.2.1.99). Genes: M911_09055 (W8KJD1)
  citrate = D-threo-isocitrate [RHEA:10336]
  (2S,3R)-3-hydroxybutane-1,2,3-tricarboxylate = 2-methyl-cis-aconitate + H2O [RHEA:17941]
Member: methylisocitrate lyase (EC 4.1.3.30). Genes: prpB (M911_07955, W8KH40)
  (2S,3R)-3-hydroxybutane-1,2,3-tricarboxylate = pyruvate + succinate [RHEA:16809]
